Glutathione biosynthesis in Paraburkholderia susongensis

Class: Sulfur metabolism. Proteins placed by automatic annotation (unreviewed entries).

Sub-pathway: glutathione from L-cysteine and L-glutamate
Step 1 of 2: glutamate--cysteine ligase (EC 6.3.2.2). Genes: gshA (SAMN06265784_103468, A0A1X7K8M1)
  L-cysteine + L-glutamate + ATP = gamma-L-glutamyl-L-cysteine + ADP + phosphate + H(+) [RHEA:13285]
Step 2 of 2: glutathione synthase (EC 6.3.2.3). Genes: gshB (SAMN06265784_103112, A0A1X7JW28)
  gamma-L-glutamyl-L-cysteine + glycine + ATP = glutathione + ADP + phosphate + H(+) [RHEA:13557]
